Organism: Triticum dicoccoides
Source: MapMan bin assignment (PLAZA 5.0)

Genes assigned to this bin (2):
- TRIDC2AG026670
- TRIDC2BG031130

MapMan bin: Photosynthesis > photophosphorylation > photosystem II > assembly > assembly factor (Psb29)
Identifier: 1.1.1.3.10
Parent bin: Photosynthesis > photophosphorylation > photosystem II > assembly
